Organism: Ovis aries

Ligands in cell-cell communication lists:
- C1QL1: listed by ConnectomeDB2025; inferred from the human pair; PMID 21262840
- C1QL2: listed by ConnectomeDB2025; inferred from the human pair; PMID 21262840
- C1QL3: listed by ConnectomeDB2025; inferred from the human pair; PMID 21262840, 33337553
- C1QL4: listed by ConnectomeDB2025; inferred from the human pair; PMID 21262840
- RTN4R: listed by ConnectomeDB2025; inferred from the human pair; PMID 34758294
- RTN4RL1: listed by ConnectomeDB2025; inferred from the human pair; PMID 34758294
- RTN4RL2: listed by ConnectomeDB2025; inferred from the human pair; PMID 34758294

Receptor: ADGRB3